EMBL GEMs Alcanivorax dieselolei B5: Butanoate metabolism
Organism: Alcanivorax dieselolei B5
4 reactions and 3 genes.
The model file names no subsystems; reactions are grouped by the subsystem or pathway that their identifiers have in BiGG, VMH, KEGG or MetaCyc, so a group may be only a fragment of its pathway.

- NAD+ + R R 2 3 Butanediol <-> H+ + NADH + R Acetoin in the cytosol. R R  butanediol dehydrogenase (EC 1.1.1.4), encoded by WP_014992676.1.
- NAD+ + R Acetoin -> H+ + NADH + Diacetyl in the cytosol. Acetoin dehydrogenase (EC 1.1.1.303), encoded by WP_014993526.1.
- NADP+ + R Acetoin -> H+ + NADPH + Diacetyl in the cytosol. Acetoin dehydrogenase, encoded by WP_014993526.1.
- CO2 + H2O <-> H+ + Bicarbonate in the cytosol. HCO3 equilibration reaction (EC 4.2.1.1), encoded by WP_014996417.1 (can also be spontaneous).

Genes: WP_014993526.1, WP_014992676.1, WP_014996417.1